Organism: Acanthaster planci. Proteins placed by automatic annotation (unreviewed entries).

Member: alpha-1,3-mannosyl-glycoprotein 2-beta-N-acetylglucosaminyltransferase (EC 2.4.1.101). Genes: LOC110984518 (A0A8B7Z4B5)
  N(4)-(alpha-D-Man-(1->3)-[alpha-D-Man-(1->3)-[alpha-D-Man-(1->6)]-alpha-D-Man-(1->6)]-beta-D-Man-(1->4)-beta-D-GlcNAc-(1->4)-beta-D-GlcNAc)-L-asparaginyl-[protein] (N-glucan mannose isomer 5A1,2) + UDP-N-acetyl-alpha-D-glucosamine = N(4)-{beta-D-GlcNAc-(1->2)-alpha-D-Man-(1->3)-[alpha-D-Man-(1->3)-[alpha-D-Man-(1->6)]-alpha-D-Man-(1->6)]-beta-D-Man-(1->4)-beta-D-GlcNAc-(1->4)-beta-D-GlcNAc}-L-asparaginyl-[protein] + UDP + H(+) [RHEA:11456]
Member: alpha-1,6-mannosyl-glycoprotein 2-beta-N-acetylglucosaminyltransferase (EC 2.4.1.143). Genes: LOC110985093 (A0A8B7ZEA2)
  an N(4)-{beta-D-GlcNAc-(1->2)-alpha-D-Man-(1->3)-[alpha-D-Man-(1->6)]-beta-D-Man-(1->4)-beta-D-GlcNAc-(1->4)-beta-D-GlcNAc}-L-asparaginyl-[protein] + UDP-N-acetyl-alpha-D-glucosamine = N(4)-{beta-D-GlcNAc-(1->2)-alpha-D-Man-(1->3)-[beta-D-GlcNAc-(1->2)-alpha-D-Man-(1->6)]-beta-D-Man-(1->4)-beta-D-GlcNAc-(1->4)-beta-D-GlcNAc}-L-asparaginyl-[protein] + UDP + H(+) [RHEA:12941]
Member: glycoprotein 6-alpha-L-fucosyltransferase (EC 2.4.1.68). Genes: LOC110988060 (A0A8B7ZPZ5)
  N(4)-{beta-D-GlcNAc-(1->2)-alpha-D-Man-(1->3)-[beta-D-GlcNAc-(1->2)-alpha-D-Man-(1->6)]-beta-D-Man-(1->4)-beta-D-GlcNAc-(1->4)-beta-D-GlcNAc}-L-asparaginyl-[protein] + GDP-beta-L-fucose = an N(4)-{beta-D-GlcNAc-(1->2)-alpha-D-Man-(1->3)-[beta-D-GlcNAc-(1->2)-alpha-D-Man-(1->6)]-beta-D-Man-(1->4)-beta-D-GlcNAc-(1->4)-[alpha-L-Fuc-(1->6)]-beta-D-GlcNAc}-L-asparaginyl-[protein] + GDP + H(+) [RHEA:12985]
Member: UDP-N-acetylglucosamine--dolichyl-phosphate N-acetylglucosaminephosphotransferase (EC 2.7.8.15). Genes: LOC110988344 (A0A8B7ZPC0)
  a di-trans,poly-cis-dolichyl phosphate + UDP-N-acetyl-alpha-D-glucosamine = an N-acetyl-alpha-D-glucosaminyl-diphospho-di-trans,poly-cis-dolichol + UMP [RHEA:13289]
Member: dolichyldiphosphatase (EC 3.6.1.43). Genes: LOC110976449 (A0A8B7XX06)
  a di-trans,poly-cis-dolichyl diphosphate + H2O = a di-trans,poly-cis-dolichyl phosphate + phosphate + H(+) [RHEA:14385]
Member: alpha-1,6-mannosyl-glycoprotein 6-beta-N-acetylglucosaminyltransferase (EC 2.4.1.155). Genes: LOC110989436 (A0A8B7ZVF6)
  N(4)-{beta-D-GlcNAc-(1->2)-[beta-D-GlcNAc-(1->4)]-alpha-D-Man-(1->3)-[beta-D-GlcNAc-(1->2)-alpha-D-Man-(1->6)]-beta-D-Man-(1->4)-beta-D-GlcNAc-(1->4)-beta-D-GlcNAc}-L-asparaginyl-[protein] + UDP-N-acetyl-alpha-D-glucosamine = N(4)-{beta-D-GlcNAc-(1->2)-[beta-D-GlcNAc-(1->4)]-alpha-D-Man-(1->3)-[beta-D-GlcNAc-(1->2)-[beta-D-GlcNAc-(1->6)]-alpha-D-Man-(1->6)]-beta-D-Man-(1->4)-beta-D-GlcNAc-(1->4)-beta-D-GlcNAc}-L-asparaginyl-[protein] + UDP + H(+) [RHEA:16921]
Member: dolichyl-phosphate-mannose--protein mannosyltransferase (EC 2.4.1.109). Genes: LOC110980529 (A0A8B7YIE4), LOC110986915 (A0A8B7ZIS7)
  a di-trans,poly-cis-dolichyl beta-D-mannosyl phosphate + L-seryl-[protein] = 3-O-(alpha-D-mannosyl)-L-seryl-[protein] + a di-trans,poly-cis-dolichyl phosphate + H(+) [RHEA:17377]
  a di-trans,poly-cis-dolichyl beta-D-mannosyl phosphate + L-threonyl-[protein] = 3-O-(alpha-D-mannosyl)-L-threonyl-[protein] + a di-trans,poly-cis-dolichyl phosphate + H(+) [RHEA:53396]
Member: dolichyl-phosphate beta-D-mannosyltransferase (EC 2.4.1.83). Genes: LOC110980053 (A0A8B7YKH8)
  a di-trans,poly-cis-dolichyl phosphate + GDP-alpha-D-mannose = a di-trans,poly-cis-dolichyl beta-D-mannosyl phosphate + GDP [RHEA:21184]
Member: dolichyl-diphosphooligosaccharide--protein glycotransferase (EC 2.4.99.18). Genes: LOC110976016 (A0A8B7XXW0), LOC110986189 (A0A8B7ZD06)
  a di-trans,poly-cis-dolichyl diphosphooligosaccharide + L-asparaginyl-[protein] = N(4)-(oligosaccharide-(1->4)-N-acetyl-beta-D-glucosaminyl-(1->4)-N-acetyl-beta-D-glucosaminyl)-L-asparaginyl-[protein] + a di-trans,poly-cis-dolichyl diphosphate + H(+) [RHEA:22980]
Member: galactosylgalactosylxylosylprotein 3-beta-glucuronosyltransferase (EC 2.4.1.135). Genes: LOC110981938 (A0A8B7YQX5), LOC110981956 (A0A8B7YTA5)
  3-O-(beta-D-galactosyl-(1->3)-beta-D-galactosyl-(1->4)-beta-D-xylosyl)-L-seryl-[protein] + UDP-alpha-D-glucuronate = 3-O-(beta-D-GlcA-(1->3)-beta-D-Gal-(1->3)-beta-D-Gal-(1->4)-beta-D-Xyl)-L-seryl-[protein] + UDP + H(+) [RHEA:24168]
Member: GDP-Man:Man2GlcNAc2-PP-dolichol alpha-1,6-mannosyltransferase (EC 2.4.1.257); GDP-Man:Man1GlcNAc2-PP-dolichol alpha-1,3-mannosyltransferase (EC 2.4.1.132). Genes: LOC110977698 (A0A8B7Y3G8)
  an alpha-D-Man-(1->3)-beta-D-Man-(1->4)-beta-D-GlcNAc-(1->4)-alpha-D-GlcNAc-diphospho-di-trans,poly-cis-dolichol + GDP-alpha-D-mannose = an alpha-D-Man-(1->3)-[alpha-D-Man-(1->6)]-beta-D-Man-(1->4)-beta-D-GlcNAc-(1->4)-alpha-D-GlcNAc-diphospho-di-trans,poly-cis-dolichol + GDP + H(+) [RHEA:29519]
  a beta-D-Man-(1->4)-beta-D-GlcNAc-(1->4)-alpha-D-GlcNAc-diphospho-di-trans,poly-cis-dolichol + GDP-alpha-D-mannose = an alpha-D-Man-(1->3)-beta-D-Man-(1->4)-beta-D-GlcNAc-(1->4)-alpha-D-GlcNAc-diphospho-di-trans,poly-cis-dolichol + GDP + H(+) [RHEA:29515]
  an alpha-D-Man-(1->6)-beta-D-Man-(1->4)-beta-D-GlcNAc-(1->4)-alpha-D-GlcNAc-diphospho-di-trans,poly-cis-dolichol + GDP-alpha-D-mannose = an alpha-D-Man-(1->3)-[alpha-D-Man-(1->6)]-beta-D-Man-(1->4)-beta-D-GlcNAc-(1->4)-alpha-D-GlcNAc-diphospho-di-trans,poly-cis-dolichol + GDP + H(+) [RHEA:79027]
  a beta-D-Man-(1->4)-beta-D-GlcNAc-(1->4)-alpha-D-GlcNAc-diphospho-di-trans,poly-cis-dolichol + GDP-alpha-D-mannose = an alpha-D-Man-(1->6)-beta-D-Man-(1->4)-beta-D-GlcNAc-(1->4)-alpha-D-GlcNAc-diphospho-di-trans,poly-cis-dolichol + GDP + H(+) [RHEA:79023]
Member: GDP-Man:Man3GlcNAc2-PP-dolichol alpha-1,2-mannosyltransferase (EC 2.4.1.131). Genes: LOC110979818 (A0A8B7YEB4)
  an alpha-D-Man-(1->3)-[alpha-D-Man-(1->6)]-beta-D-Man-(1->4)-beta-D-GlcNAc-(1->4)-alpha-D-GlcNAc-diphospho-di-trans,poly-cis-dolichol + 2 GDP-alpha-D-mannose = an alpha-D-Man-(1->2)-alpha-D-Man-(1->2)-alpha-D-Man-(1->3)-[alpha-D-Man-(1->6)]-beta-D-Man-(1->4)-beta-D-GlcNAc-(1->4)-alpha-D-GlcNAc-diphospho-di-trans,poly-cis-dolichol + 2 GDP + 2 H(+) [RHEA:29523]
Member: dolichyl-P-Man:Man7GlcNAc2-PP-dolichol alpha-1,6-mannosyltransferase (EC 2.4.1.260). Genes: LOC110974150 (A0A8B7XMP0)
  an alpha-D-Man-(1->2)-alpha-D-Man-(1->2)-alpha-D-Man-(1->3)-[alpha-D-Man-(1->2)-alpha-D-Man-(1->3)-alpha-D-Man-(1->6)]-beta-D-Man-(1->4)-beta-D-GlcNAc-(1->4)-alpha-D-GlcNAc-diphospho-di-trans,poly-cis-dolichol + a di-trans,poly-cis-dolichyl beta-D-mannosyl phosphate = an alpha-D-Man-(1->2)-alpha-D-Man-(1->2)-alpha-D-Man-(1->3)-[alpha-D-Man-(1->2)-alpha-D-Man-(1->3)-[alpha-D-Man-(1->6)]-alpha-D-Man-(1->6)]-beta-D-Man-(1->4)-beta-D-GlcNAc-(1->4)-alpha-D-GlcNAc-diphospho-di-trans,poly-cis-dolichol + a di-trans,poly-cis-dolichyl phosphate + H(+) [RHEA:29535]
Member. Genes: LOC110975153 (A0A8B7XQE2)
  3-O-[beta-D-Xyl-(1->4)-Rib-ol-P-Rib-ol-P-3-beta-D-GalNAc-(1->3)-beta-D-GlcNAc-(1->4)-(O-6-P-alpha-D-Man)]-Thr-[protein] + UDP-alpha-D-glucuronate = 3-O-[beta-D-GlcA-(1->3)-beta-D-Xyl-(1->4)-Rib-ol-P-Rib-ol-P-3-beta-D-GalNAc-(1->3)-beta-D-GlcNAc-(1->4)-(O-6-P-alpha-D-Man)]-Thr-[protein] + UDP + H(+) [RHEA:46860]
Member: polypeptide N-acetylgalactosaminyltransferase (EC 2.4.1.41). Genes: LOC110980834 (A0A8B7YLL6), LOC110981218 (A0A8B7YLZ5)
  L-threonyl-[protein] + UDP-N-acetyl-alpha-D-galactosamine = a 3-O-[N-acetyl-alpha-D-galactosaminyl]-L-threonyl-[protein] + UDP + H(+) [RHEA:52424]
  L-seryl-[protein] + UDP-N-acetyl-alpha-D-galactosamine = a 3-O-[N-acetyl-alpha-D-galactosaminyl]-L-seryl-[protein] + UDP + H(+) [RHEA:23956]
Member: ditrans,polycis-polyprenyl diphosphate synthase [(2E,6E)-farnesyl diphosphate specific] (EC 2.5.1.87). Genes: LOC110984493 (A0A8B7Z6L5)
  n isopentenyl diphosphate + (2E,6E)-farnesyl diphosphate = a di-trans,poly-cis-polyprenyl diphosphate + n diphosphate [RHEA:53008]
Member: dolichyl-phosphate-mannose--protein mannosyltransferase (EC 2.4.1.109). Genes: LOC110980529 (A0A8B7YIC7), LOC110986915 (A0A8B7ZJ59)
  a di-trans,poly-cis-dolichyl beta-D-mannosyl phosphate + L-threonyl-[protein] = 3-O-(alpha-D-mannosyl)-L-threonyl-[protein] + a di-trans,poly-cis-dolichyl phosphate + H(+) [RHEA:53396]
  a di-trans,poly-cis-dolichyl beta-D-mannosyl phosphate + L-seryl-[protein] = 3-O-(alpha-D-mannosyl)-L-seryl-[protein] + a di-trans,poly-cis-dolichyl phosphate + H(+) [RHEA:17377]
Member. Genes: LOC110980145 (A0A8B7YHX1)
  3-O-(alpha-D-mannosyl)-L-threonyl-[protein] + UDP-N-acetyl-alpha-D-glucosamine = 3-O-(N-acetyl-beta-D-glucosaminyl-(1->2)-alpha-D-mannosyl)-L-threonyl-[protein] + UDP + H(+) [RHEA:54128]
Member. Genes: LOC110981747 (A0A8B7YPR5)
  N(4)-(alpha-D-Man-(1->2)-alpha-D-Man-(1->2)-alpha-D-Man-(1->3)-[alpha-D-Man-(1->2)-alpha-D-Man-(1->3)-[alpha-D-Man-(1->2)-alpha-D-Man-(1->6)]-alpha-D-Man-(1->6)]-beta-D-Man-(1->4)-beta-D-GlcNAc-(1->4)-beta-D-GlcNAc)-L-asparaginyl-[protein] (N-glucan mannose isomer 9A1,2,3B1,2,3) + UDP-alpha-D-glucose = N(4)-(alpha-D-Glc-(1->3)-alpha-D-Man-(1->2)-alpha-D-Man-(1->2)-alpha-D-Man-(1->3)-[alpha-D-Man-(1->2)-alpha-D-Man-(1->3)-[alpha-D-Man-(1->2)-alpha-D-Man-(1->6)]-alpha-D-Man-(1->6)]-beta-D-Man-(1->4)-beta-D-GlcNAc-(1->4)-beta-D-GlcNAc)-L-asparaginyl-[protein] + UDP + H(+) [RHEA:61304]
Member: peptide-O-fucosyltransferase (EC 2.4.1.221). Genes: LOC110975041 (A0A8B7XPT1), LOC110975092 (A0A8B7XRV7), LOC110988579 (A0A8B7ZQT9)
  L-seryl-[protein] + GDP-beta-L-fucose = 3-O-(alpha-L-fucosyl)-L-seryl-[protein] + GDP + H(+) [RHEA:63644]
  L-threonyl-[protein] + GDP-beta-L-fucose = 3-O-(alpha-L-fucosyl)-L-threonyl-[protein] + GDP + H(+) [RHEA:70491]
Member: peptide-O-fucosyltransferase (EC 2.4.1.221). Genes: LOC110980458 (A0A8B7YK88), LOC110988579 (A0A8B7ZSX5)
  L-threonyl-[protein] + GDP-beta-L-fucose = 3-O-(alpha-L-fucosyl)-L-threonyl-[protein] + GDP + H(+) [RHEA:70491]
  L-seryl-[protein] + GDP-beta-L-fucose = 3-O-(alpha-L-fucosyl)-L-seryl-[protein] + GDP + H(+) [RHEA:63644]
Member: polyprenal reductase (EC 1.3.1.94). Genes: LOC110989371 (A0A8B8A0N1)
  a di-trans,poly-cis-dolichal + NADP(+) = a di-trans,poly-cis-polyprenal + NADPH + H(+) [RHEA:80727]
Other members. Genes: LOC110973227 (A0A8B7XFN8), LOC110973433 (A0A8B7XGQ3), LOC110973606 (A0A8B7XHF4), LOC110973382 (A0A8B7XI23), LOC110974013 (A0A8B7XM03), LOC110975058 (A0A8B7XPV5), LOC110975165 (A0A8B7XQG1), LOC110975174 (A0A8B7XQH5), LOC110976185 (A0A8B7XY63), LOC110976862 (A0A8B7XZ69), LOC110977514 (A0A8B7Y2N1), LOC110976930 (A0A8B7Y350), LOC110977397 (A0A8B7Y3R4), LOC110977799 (A0A8B7Y417), LOC110978133 (A0A8B7Y5U6), LOC110978243 (A0A8B7Y6B7), LOC110977985 (A0A8B7Y7F2), LOC110978134 (A0A8B7Y7P0), LOC110977972 (A0A8B7Y941), LOC110979034 (A0A8B7YAA8), LOC110979041 (A0A8B7YAC3), LOC110979274 (A0A8B7YDU9), LOC110979775 (A0A8B7YE36), LOC110980446 (A0A8B7YHW3), LOC110980048 (A0A8B7YI15), LOC110980926 (A0A8B7YKA6), LOC110981330 (A0A8B7YMN3), LOC110981755 (A0A8B7YPU9), LOC110981434 (A0A8B7YPV0), LOC110982086 (A0A8B7YRM4), LOC110981154 (A0A8B7YRY1), LOC110982496 (A0A8B7YTK9), LOC110982627 (A0A8B7YW04), LOC110982633 (A0A8B7YWL0), LOC110983399 (A0A8B7YYB4), LOC110983598 (A0A8B7YZ70), LOC110983986 (A0A8B7Z1F6), LOC110984231 (A0A8B7Z2P6), LOC110984248 (A0A8B7Z4P6), LOC110984140 (A0A8B7Z8R9), LOC110985545 (A0A8B7Z9H4), LOC110985544 (A0A8B7Z9H9), LOC110984832 (A0A8B7ZD02), LOC110986223 (A0A8B7ZD69), LOC110986643 (A0A8B7ZFD2), LOC110985543 (A0A8B7ZGF4), LOC110989151 (A0A8B7ZTV9), LOC110989340 (A0A8B7ZUW5), LOC110989378 (A0A8B7ZVG4), LOC110989209 (A0A8B7ZWF7), LOC110989752 (A0A8B7ZXA9), LOC110990168 (A0A8B7ZYX1), LOC110990202 (A0A8B7ZZ12), LOC110990203 (A0A8B8A4B7), LOC110991114 (A0A8B8A503)

Pathway: protein glycosylation (protein modification) in Acanthaster planci.
